Organism: Trochodendron aralioides
Source: MapMan bin assignment (PLAZA 5.0)

Genes assigned to this bin (7):
TAR623G0622 TAR633G2229 TAR636G1543 TAR633G1648 TAR369G0642 TAR369G0203 TAR636G0530

MapMan bin: Vesicle trafficking > post-Golgi trafficking > vesicle tethering > RAB-GTPase activities > E-class RAB GTPase
Identifier: 22.3.4.1.5
Parent bin: Vesicle trafficking > post-Golgi trafficking > vesicle tethering > RAB-GTPase activities
